IMP biosynthesis via salvage pathway in Baryphthengus martii

Class: Purine metabolism. Proteins placed by automatic annotation (unreviewed entries).

Sub-pathway: IMP from hypoxanthine
Step 1 of 1: hypoxanthine phosphoribosyltransferase (EC 2.4.2.8). Genes: Prtfdc1 (BARMAR_R01216, A0A7K9DYX0)
  IMP + diphosphate = hypoxanthine + 5-phospho-alpha-D-ribose 1-diphosphate [RHEA:17973]
Step 1 of 1: hypoxanthine phosphoribosyltransferase (EC 2.4.2.8). Genes: Hprt1_1 (BARMAR_R00224, A0A7K9ENE8)
  GMP + diphosphate = guanine + 5-phospho-alpha-D-ribose 1-diphosphate [RHEA:25424]
  IMP + diphosphate = hypoxanthine + 5-phospho-alpha-D-ribose 1-diphosphate [RHEA:17973]

Not placed at a step:
Other members. Genes: Ampd3 (BARMAR_R09385, A0A7K9E6W7), Ampd1 (BARMAR_R09993, A0A7K9ELU1)
